One subsystem of EMBL GEMs Mycobacterium terrae CIP 104321, a genome-scale metabolic model of Mycobacterium terrae CIP 104321: 24 reactions and 54 genes.
The model file names no subsystems; reactions are grouped by the subsystem or pathway that their identifiers have in BiGG, VMH, KEGG or MetaCyc, so a group may be only a fragment of its pathway.

1. Cytochrome oxidase bd (ubiquinol-8: 2 protons)
   2 H+ [cytosol] + 0.5 O2 [cytosol] + Ubiquinol-8 [cytosol] → H2O [cytosol] + Ubiquinone-8 [cytosol] + 2 H+ [extracellular space]
   Genes: WP_085260119.1 and WP_085260120.1 and WP_085260121.1 and WP_085260122.1

2. Formate dehydrogenase (quinone-8: 2 protons), EC 1.2.2.1
   Formate [cytosol] + 3 H+ [cytosol] + Ubiquinone-8 [cytosol] → CO2 [cytosol] + Ubiquinol-8 [cytosol] + 2 H+ [extracellular space]
   Genes: WP_085260105.1

3. Glucose dehydrogenase (ubiquinone-8 as acceptor) (periplasm)
   Ubiquinone-8 [cytosol] + D-Glucose [periplasm] + H2O [periplasm] → Ubiquinol-8 [cytosol] + D-Gluconate [periplasm] + H+ [periplasm]
   Genes: WP_085262111.1

4. L-Lactate dehydrogenase (ubiquinone), EC 1.1.2.3
   L-Lactate + Ubiquinone-8 → Pyruvate + Ubiquinol-8  (cytosol)
   Genes: WP_085259423.1 or WP_085262208.1

5. Pyruvate oxidase
   H2O + Pyruvate + Ubiquinone-8 → Acetate + CO2 + Ubiquinol-8  (cytosol)
   Genes: WP_085262040.1

6. NADH2r
   H+ + NADH + Ubiquinone → NAD+ + Ubiquinol  (cytosol)
   Genes: WP_019738313.1 and WP_019739088.1 and WP_085261993.1 and WP_085261994.1 and WP_085261995.1 and WP_085261996.1 and WP_085261997.1 and WP_085261998.1 and WP_085262000.1 and WP_085262001.1 and WP_085262002.1 and WP_085262003.1 and WP_085262219.1 and WP_085262254.1

7. NADH dehydrogenase (ubiquinone-8 )
   H+ + NADH + Ubiquinone-8 → NAD+ + Ubiquinol-8  (cytosol)
   Genes: WP_085259439.1 or (WP_019738313.1 and WP_019739088.1 and WP_085261993.1 and WP_085261994.1 and WP_085261995.1 and WP_085261996.1 and WP_085261997.1 and WP_085261998.1 and WP_085262000.1 and WP_085262001.1 and WP_085262002.1 and WP_085262003.1 and WP_085262219.1 and WP_085262254.1)

8. NADH dehydrogenase (demethylmenaquinone-8 & 0 protons)
   2-Demethylmenaquinone 8 + H+ + NADH → 2-Demethylmenaquinol 8 + NAD+  (cytosol)
   Genes: WP_085259439.1 or (WP_019738313.1 and WP_019739088.1 and WP_085261993.1 and WP_085261994.1 and WP_085261995.1 and WP_085261996.1 and WP_085261997.1 and WP_085261998.1 and WP_085262000.1 and WP_085262001.1 and WP_085262002.1 and WP_085262003.1 and WP_085262219.1 and WP_085262254.1)

9. NADPH Quinone Reductase (Ubiquinone-8)
   H+ + NADPH + Ubiquinone-8 → NADP+ + Ubiquinol-8  (cytosol)
   Genes: WP_085259620.1

10. NAD transhydrogenase, EC 1.6.1.3
   NAD+ + NADPH → NADH + NADP+  (cytosol)
   Genes: WP_085261594.1 and WP_085261595.1

11. Nitrate reductase (Ubiquinol-8)
   2 H+ [cytosol] + Nitrate [cytosol] + Ubiquinol-8 [cytosol] → H2O [cytosol] + Nitrite [cytosol] + Ubiquinone-8 [cytosol] + 2 H+ [extracellular space]
   Genes: WP_085262403.1 and WP_085262404.1 and WP_085262405.1 and WP_085262628.1

12. Nitrite Reductase (NADH), EC 1.7.1.4
   5 H+ + 3 NADH + Nitrite → 2 H2O + 3 NAD+ + Ammonium  (cytosol)
   Genes: (WP_085258912.1 and WP_085261611.1) or (WP_085259647.1 and WP_085260636.1 and WP_085260637.1)

13. QRr
   H+ + NADPH + Ubiquinone → NADP+ + Ubiquinol  (cytosol)
   Genes: WP_085259995.1

14. NAD(P) transhydrogenase, EC 1.6.1.1
   NADH [cytosol] + NADP+ [cytosol] + 2 H+ [extracellular space] → 2 H+ [cytosol] + NAD+ [cytosol] + NADPH [cytosol]
   Genes: WP_085261594.1 and WP_085261595.1

15. NAD(P) transhydrogenase (periplasm), EC 1.6.1.1
   NADH [cytosol] + NADP+ [cytosol] + 2 H+ [periplasm] → 2 H+ [cytosol] + NAD+ [cytosol] + NADPH [cytosol]
   Genes: WP_085261594.1 and WP_085261595.1

16. Thioredoxin reductase (NADPH), EC 1.8.1.9
   H+ + NADPH + Oxidized thioredoxin → NADP+ + Reduced thioredoxin  (cytosol)
   Genes: WP_085258881.1 or WP_085259248.1 or WP_085259529.1 or WP_085260772.1 or WP_085261071.1 or WP_085261641.1 or (WP_085258880.1 and WP_085259248.1) or (WP_085259248.1 and WP_085259529.1)

17. Crotonobetainyl-CoA: carnitine CoA transferase, EC 2.8.3.21
   L-Carnitine + Crotonobetainyl-CoA ⇌ L-Carnitinyl-CoA + Crotonobetaine  (cytosol)
   Genes: WP_085258927.1

18. Carnityl-CoA dehydratse, EC 4.2.1.149
   L-Carnitinyl-CoA ⇌ Crotonobetainyl-CoA + H2O  (cytosol)
   Genes: WP_085262423.1

19. CYO1a
   2 H+ [cytosol] + 2 Ferricytochrome c [cytosol] + Ubiquinol [cytosol] → 2 H+ [extracellular space] + 2 Ferrocytochrome c C42H53FeN8O6S2 [cytosol] + Ubiquinone [cytosol]
   Genes: WP_085262763.1 and WP_085262764.1 and WP_085262790.1

20. CYO1b
   0.5 O2 + 2 Ferrocytochrome c C42H53FeN8O6S2 → H2O + 2 Ferricytochrome c  (cytosol)
   Genes: WP_085259544.1 and WP_085262261.1 and WP_085262762.1 and WP_085262769.1

21. L-Lactate dehydrogenase (menaquinone), EC 1.1.2.3
   L-Lactate + Menaquinone 8 → Menaquinol 8 + Pyruvate  (cytosol)
   Genes: WP_085259423.1 or WP_085262208.1

22. Nitrate reductase (Menaquinol-8)
   2 H+ [cytosol] + Menaquinol 8 [cytosol] + Nitrate [cytosol] → H2O [cytosol] + Menaquinone 8 [cytosol] + Nitrite [cytosol] + 2 H+ [extracellular space]
   Genes: WP_085262403.1 and WP_085262404.1 and WP_085262405.1 and WP_085262628.1

23. NADH dehydrogenase (menaquinone-8 & 0 protons)
   H+ + Menaquinone 8 + NADH → Menaquinol 8 + NAD+  (cytosol)
   Genes: WP_085259439.1 or WP_085260616.1 or (WP_019738313.1 and WP_019739088.1 and WP_085261993.1 and WP_085261994.1 and WP_085261995.1 and WP_085261996.1 and WP_085261997.1 and WP_085261998.1 and WP_085262000.1 and WP_085262001.1 and WP_085262002.1 and WP_085262003.1 and WP_085262219.1 and WP_085262254.1)

24. NADPH Quinone Reductase (Menaquinone-8)
   H+ + Menaquinone 8 + NADPH → Menaquinol 8 + NADP+  (cytosol)
   Genes: WP_085260616.1

Subsystem: Oxidative Phosphorylation